NAD(+) biosynthesis in Flaviaesturariibacter aridisoli

Class: Cofactor biosynthesis. Proteins placed by automatic annotation (unreviewed entries).

Sub-pathway: iminoaspartate from L-aspartate (oxidase route)
Step 1 of 1: L-aspartate oxidase (EC 1.4.3.16). Genes: nadB (E0486_07045, A0A4R4E508)
  L-aspartate + O2 = iminosuccinate + H2O2 [RHEA:25876]

Sub-pathway: nicotinate D-ribonucleotide from nicotinate
Step 1 of 1: nicotinate phosphoribosyltransferase (EC 6.3.4.21). Genes: pncB (E0486_05490, A0A4R4E471)
  5-phospho-alpha-D-ribose 1-diphosphate + nicotinate + ATP + H2O = nicotinate beta-D-ribonucleotide + ADP + phosphate + diphosphate [RHEA:36163]

Sub-pathway: quinolinate from L-kynurenine
Step 1 of 3: kynurenine 3-monooxygenase (EC 1.14.13.9). Genes: kmo (E0486_02075, A0A4R4E9G3)
  L-kynurenine + NADPH + O2 + H(+) = 3-hydroxy-L-kynurenine + NADP(+) + H2O [RHEA:20545]
Step 2 of 3: kynureninase (EC 3.7.1.3). Genes: kynU (E0486_02085, A0A4R4E5X8)
  3-hydroxy-L-kynurenine + H2O = 3-hydroxyanthranilate + L-alanine + H(+) [RHEA:25143]
  L-kynurenine + H2O = anthranilate + L-alanine + H(+) [RHEA:16813]
Step 3 of 3: 3-hydroxyanthranilate 3,4-dioxygenase (EC 1.13.11.6). Genes: nbaC (E0486_02105, A0A4R4E8K9)
  3-hydroxyanthranilate + O2 = (2Z,4Z)-2-amino-3-carboxymuconate 6-semialdehyde [RHEA:17953]

Sub-pathway: quinolinate from iminoaspartate
Step 1 of 1: quinolinate synthase (EC 2.5.1.72). Genes: nadA (E0486_11045, A0A4R4DYB1)
  iminosuccinate + dihydroxyacetone phosphate = quinolinate + phosphate + 2 H2O + H(+) [RHEA:25888]

Sub-pathway: nicotinate D-ribonucleotide from quinolinate
Step 1 of 1: nicotinate-nucleotide diphosphorylase (carboxylating) (EC 2.4.2.19). Genes: nadC (E0486_05960, A0A4R4E1X6)
  nicotinate beta-D-ribonucleotide + CO2 + diphosphate = quinolinate + 5-phospho-alpha-D-ribose 1-diphosphate + 2 H(+) [RHEA:12733]

Sub-pathway: deamido-NAD(+) from nicotinate D-ribonucleotide
Step 1 of 1: nicotinate-nucleotide adenylyltransferase (EC 2.7.7.18). Genes: nadD (E0486_11110, A0A4R4E3A6)
  nicotinate beta-D-ribonucleotide + ATP + H(+) = deamido-NAD(+) + diphosphate [RHEA:22860]

Sub-pathway: NAD(+) from deamido-NAD(+) (L-Gln route)
Step 1 of 1: NAD(+) synthase (glutamine-hydrolyzing) (EC 6.3.5.1). Genes: nadE (E0486_05990, A0A4R4E487)
  deamido-NAD(+) + L-glutamine + ATP + H2O = L-glutamate + AMP + diphosphate + NAD(+) + H(+) [RHEA:24384]
